EMBL GEMs Glycomyces arizonensis DSM 44726: Nucleotide Metabolism
Organism: Glycomyces arizonensis DSM 44726
3 reactions and 3 genes.
The model file names no subsystems; reactions are grouped by the subsystem or pathway that their identifiers have in BiGG, VMH, KEGG or MetaCyc, so a group may be only a fragment of its pathway.

1. Adenylate kinase (Inorganic triphosphate) (ADK2), EC 2.7.4.3
   AMP + Inorganic triphosphate <=> ADP + Diphosphate  (cytosol)
   Genes: WP_026922789.1

2. CTP synthase  NH3 (CTPS1), EC 6.3.4.2
   ATP + Ammonium + UTP => ADP + CTP + 2 H+ + Phosphate  (cytosol)
   Genes: WP_035737583.1

3. 5-Methylcytosine aminohydrolase (MCSNAH), EC 3.5.4.1
   H+ + H2O + 5-Methylcytosine <=> Ammonium + Thymine  (cytosol)
   Genes: WP_084546444.1

Genes: WP_026922789.1, WP_035737583.1, WP_084546444.1